A KEGG organism pathway
Organism: Chryseobacterium bernardetii (Prokaryotes > Bacteria > Bacteroidota > Chryseobacterium)
Genes are placed on KEGG's reference pathway by orthology. The organism may not use every step.

[Reactions]
UDP-glucose <=> UDP-glucuronate. UDP-glucose + H2O + 2 NAD+ <=> UDP-glucuronate + 2 NADH + 2 H+ (R00286, EC 1.1.1.22). Catalysed by UDPglucose 6-dehydrogenase: EG339_07350.
D-Xylulose <=> D-Xylulose 5-phosphate. ATP + D-Xylulose <=> ADP + D-Xylulose 5-phosphate (R01639, EC 2.7.1.17). Catalysed by xylulokinase: EG339_15100.
D-Glucuronate <=> D-Fructuronate (R01482, EC 5.3.1.12). Catalysed by glucuronate isomerase: EG339_15130.
D-Mannonate <=> 2-Dehydro-3-deoxy-D-gluconate. D-Mannonate <=> 2-Dehydro-3-deoxy-D-gluconate + H2O (R05606, EC 4.2.1.8). Catalysed by mannonate dehydratase: uxuA (EG339_15120).
D-Galacturonate <=> D-Tagaturonate (R01983, EC 5.3.1.12). Catalysed by glucuronate isomerase: EG339_15130.
2,5-Dioxopentanoate => 2-Oxoglutarate. 2,5-Dioxopentanoate + NADP+ + H2O <=> 2-Oxoglutarate + NADPH + H+ (R00264, EC 1.2.1.26). Catalysed by 2,5-dioxopentanoate dehydrogenase: EG339_18305.
D-Xylose <=> D-Xylulose (R01432, EC 5.3.1.5). Catalysed by xylose isomerase: xylA (EG339_15105).
D-Ribulose 5-phosphate <=> D-Xylulose 5-phosphate (R01529, EC 5.1.3.1). Catalysed by ribulose-phosphate 3-epimerase: EG339_16370.
D-Ribulose <=> D-Ribulose 5-phosphate. ATP + D-Ribulose <=> ADP + D-Ribulose 5-phosphate (R01526, EC 2.7.1.16). Catalysed by L-ribulokinase: EG339_15225.
L-Arabinose <=> L-Ribulose (R01761, EC 5.3.1.4). Catalysed by L-arabinose isomerase: EG339_15235.
L-Ribulose <=> L-Ribulose 5-phosphate. ATP + L-Ribulose <=> ADP + L-Ribulose 5-phosphate (R02439, EC 2.7.1.16). Catalysed by L-ribulokinase: EG339_15225.
L-Ribulose 5-phosphate <=> D-Xylulose 5-phosphate (R05850, EC 5.1.3.4). Catalysed by L-ribulose-5-phosphate 4-epimerase: EG339_15230.

Name of this pathway: Pentose and glucuronate interconversions - Chryseobacterium bernardetii
KEGG pathway cben00040
Class: Metabolism > Carbohydrate metabolism
